A KEGG organism pathway
Organism: Trifolium pratense (red clover) (Eukaryotes > Plants > Eudicots > Pea family)
Derived from the reference map by orthology, which does not show that the pathway is active here.

Reactions
- Lactosylceramide => Globotriaosylceramide. UDP-D-galactose + Lactosylceramide <=> UDP + Globotriaosylceramide (R05960, EC 2.4.1.228). Catalysed by lactosylceramide 4-alpha-galactosyltransferase: 123885742, 123885746, 123891977.
- Globotriaosylceramide => Lactosylceramide. H2O + Globotriaosylceramide <=> D-Galactose + Lactosylceramide (R05961, EC 3.2.1.22). Catalysed by alpha-galactosidase: 123889054, 123890013, 123892852, 123907936, 123907945, 123908537, 123909610, 123913430.
- Globoside => Globotriaosylceramide. H2O + Globoside <=> N-Acetyl-D-galactosamine + Globotriaosylceramide (R05963, EC 3.2.1.52). Catalysed by hexosaminidase: 123891527, 123898212, 123902635.
- Globoside => IV4-alpha-Gal-Gb4Cer. UDP-D-galactose + Globoside <=> UDP + IV4-alpha-Gal-Gb4Cer (R11376, EC 2.4.1.228). Catalysed by lactosylceramide 4-alpha-galactosyltransferase: 123885742, 123885746, 123891977.
- NORint => NOR2 antigen. UDP-D-galactose + NORint <=> UDP + NOR2 antigen (R11377, EC 2.4.1.228). Catalysed by lactosylceramide 4-alpha-galactosyltransferase: 123885742, 123885746, 123891977.

Name of this pathway: Glycosphingolipid biosynthesis - globo and isoglobo series - Trifolium pratense (red clover)
KEGG pathway tpra00603
Class: Metabolism > Glycan biosynthesis and metabolism
